N(7)-methylguanine-tRNA biosynthesis in Streptomyces variegatus

Class: tRNA modification. Proteins placed by automatic annotation (unreviewed entries).

Member: tRNA (guanine(46)-N(7))-methyltransferase (EC 2.1.1.33). Genes: trmB (UK15_37305, A0A0M2GGY6)
  guanosine(46) in tRNA + S-adenosyl-L-methionine = N(7)-methylguanosine(46) in tRNA + S-adenosyl-L-homocysteine [RHEA:42708]
